Organism: Oropetium thomaeum
Source: MapMan bin assignment (PLAZA 5.0)

Genes assigned to this bin (1):
- Ot_Chr2_gn32159

MapMan bin: Lipid metabolism > phytosterol biosynthesis > plant sterol pathway > sterol delta14 reductase
Identifier: 5.5.1.3
Parent bin: Lipid metabolism > phytosterol biosynthesis > plant sterol pathway
